Lysine metabolism in Mageeibacillus indolicus 0009 5
Subsystem of AGORA2 Mageeibacillus indolicus 0009 5, a genome-scale metabolic model of Mageeibacillus indolicus 0009 5, version 2.01. It holds 3 reactions and 3 genes.
Reactions are grouped by the subsystem they have in other AGORA2 strains.

1. N-acetyl-L,L-diaminopimelate deacetylase (DAPDA), EC 3.5.1.47
   H2O + N6-Acetyl-LL-2,6-diaminoheptanedioate <=> LL-2,6-Diaminoheptanedioate + Acetate  (cytoplasm)
   Genes: HMPREF1632_RS00025

2. L-2-Amino-6-oxopimelate conversion to 2,3,4,5-Tetrahydrodipicolinate (spontaneous) (L2A6ODs)
   L-2-Amino-6-oxopimelate => H2O + H+ + 2,3,4,5-Tetrahydrodipicolinate  (cytoplasm)

3. lysine decarboxylase (LYSDC), EC 4.1.1.18
   H+ + L-lysine => 1,5-Diaminopentane + CO2  (cytoplasm)
   Genes: HMPREF1632_RS00795 or HMPREF1632_RS05855